D-alanine biosynthesis in Peterkaempfera bronchialis

Class: Amino-acid biosynthesis. Proteins placed by automatic annotation (unreviewed entries).

Sub-pathway: D-alanine from L-alanine
Step 1 of 1: alanine racemase (EC 5.1.1.1). Genes: alr (C7M71_010255, A0A345SVK5), alr (C7M71_011690, A0A345SW95)
  L-alanine = D-alanine [RHEA:20249]
